Methionine biosynthesis in Reinekea forsetii Hel1 31 D35

Genome GCF_002795845.1 (Gammaproteobacteria); 7 of 10 orthologous groups present.

- ThrA, Homoserine dehydrogenase (COG0460; EC 1.1.1.3): REIFOR_RS10970 (WP_100257603.1, 432 aa)
- MetC, Cystathionine gamma-synthase (COG0626; EC 2.5.1.48): REIFOR_RS04055 (WP_100256349.1, 416 aa)
- MET2, Homoserine O-acetyltransferase (COG2021; EC 2.3.1.31): REIFOR_RS01605 (WP_100255899.1, 382 aa)
- MET17, O-acetylhomoserine sulfhydrylase (COG2873; EC 2.5.1.49): REIFOR_RS14760 (WP_100258287.1, 423 aa), REIFOR_RS16000 (WP_100258507.1, 414 aa)
- MetH1, Methionine synthase I (cobalamin-dependent), methyltransferase domain (COG0646; EC 2.1.1.13): REIFOR_RS06310 (WP_100256749.1, 1226 aa)
- MetH2, Methionine synthase I, cobalamin-binding domain (COG1410; EC 2.1.1.13): REIFOR_RS06310 (WP_100256749.1, 1226 aa)
- MetK, S-adenosylmethionine synthetase (COG0192; EC 2.5.1.6): REIFOR_RS00300 (WP_100255657.1, 384 aa)
Not found in this genome: MetA (COG1897), MetE (COG0620), MetK2 (COG1812)
